XMP biosynthesis via de novo pathway in Haloferax marisrubri

Class: Purine metabolism. Proteins placed by automatic annotation (unreviewed entries).

Sub-pathway: XMP from IMP
Step 1 of 1: IMP dehydrogenase (EC 1.1.1.205). Genes: guaB (AUR65_013355, A0A2P4NNM3)
  IMP + NAD(+) + H2O = XMP + NADH + H(+) [RHEA:11708]
